Histidine metabolism - Xanthomonas arboricola
KEGG pathway xar00340
Organism: Xanthomonas arboricola (Prokaryotes > Bacteria > other Gammaproteobacteria > Xanthomonas)
Genes are placed on KEGG's reference pathway by orthology. The organism may not use every step.
Class: Metabolism > Amino acid metabolism

Histidine biosynthesis, PRPP => histidine (module M00026, complete in this genome)
1) 5-Phospho-alpha-D-ribose 1-diphosphate <=> 1-(5-Phospho-D-ribosyl)-ATP. 1-(5-Phospho-D-ribosyl)-ATP + Diphosphate <=> ATP + 5-Phospho-alpha-D-ribose 1-diphosphate (R01071, EC 2.4.2.17). Catalysed by ATP phosphoribosyltransferase: XB05_04265.
2) 1-(5-Phospho-D-ribosyl)-ATP => Phosphoribosyl-AMP. 1-(5-Phospho-D-ribosyl)-ATP + H2O <=> Phosphoribosyl-AMP + Diphosphate (R04035, EC 3.6.1.31). Catalysed by phosphoribosyl-AMP cyclohydrolase / phosphoribosyl-ATP pyrophosphohydrolase: XB05_04300.
3) Phosphoribosyl-AMP => 5-(5-Phospho-D-ribosylaminoformimino)-1-(5-phosphoribosyl)-imidazole-4-carboxamide. Phosphoribosyl-AMP + H2O <=> 5-(5-Phospho-D-ribosylaminoformimino)-1-(5-phosphoribosyl)-imidazole-4-carboxamide (R04037, EC 3.5.4.19). Catalysed by phosphoribosyl-AMP cyclohydrolase / phosphoribosyl-ATP pyrophosphohydrolase: XB05_04300.
4) 5-(5-Phospho-D-ribosylaminoformimino)-1-(5-phosphoribosyl)-imidazole-4-carboxamide <=> N-(5'-Phospho-D-1'-ribulosylformimino)-5-amino-1-(5''-phospho-D-ribosyl)-4-imidazolecarboxamide (R04640, EC 5.3.1.16). Catalysed by phosphoribosylformimino-5-aminoimidazole carboxamide ribotide isomerase: XB05_04290.
5) N-(5'-Phospho-D-1'-ribulosylformimino)-5-amino-1-(5''-phospho-D-ribosyl)-4-imidazolecarboxamide => D-erythro-1-(Imidazol-4-yl)glycerol 3-phosphate. N-(5'-Phospho-D-1'-ribulosylformimino)-5-amino-1-(5''-phospho-D-ribosyl)-4-imidazolecarboxamide + L-Glutamine <=> D-erythro-1-(Imidazol-4-yl)glycerol 3-phosphate + 1-(5'-Phosphoribosyl)-5-amino-4-imidazolecarboxamide + L-Glutamate (R04558, EC 4.3.2.10). Catalysed by imidazole glycerol-phosphate synthase subunit HisF: XB05_04295; imidazole glycerol-phosphate synthase subunit HisH: hisH (XB05_04285).
6) D-erythro-1-(Imidazol-4-yl)glycerol 3-phosphate => 3-(Imidazol-4-yl)-2-oxopropyl phosphate. D-erythro-1-(Imidazol-4-yl)glycerol 3-phosphate <=> 3-(Imidazol-4-yl)-2-oxopropyl phosphate + H2O (R03457, EC 4.2.1.19). Catalysed by imidazoleglycerol-phosphate dehydratase / histidinol-phosphatase: XB05_04280.
7) 3-(Imidazol-4-yl)-2-oxopropyl phosphate <=> L-Histidinol phosphate. L-Histidinol phosphate + 2-Oxoglutarate <=> 3-(Imidazol-4-yl)-2-oxopropyl phosphate + L-Glutamate (R03243, EC 2.6.1.9). Catalysed by histidinol-phosphate aminotransferase: XB05_04275, XB05_03195, XB05_11745.
8) L-Histidinol phosphate => L-Histidinol. L-Histidinol phosphate + H2O <=> L-Histidinol + Orthophosphate (R03013, EC 3.1.3.15). Catalysed by imidazoleglycerol-phosphate dehydratase / histidinol-phosphatase: XB05_04280.
9) L-Histidinol => L-Histidinal. L-Histidinol + NAD+ <=> L-Histidinal + NADH + H+ (R03012, EC 1.1.1.23). Catalysed by histidinol dehydrogenase: hisD (XB05_04270).
10) L-Histidinal => L-Histidine. L-Histidinal + H2O + NAD+ <=> L-Histidine + NADH + H+ (R01163, EC 1.1.1.23). Catalysed by histidinol dehydrogenase: hisD.

Histidine degradation, histidine => N-formiminoglutamate => glutamate (module M00045, complete in this genome)
1) L-Histidine => Urocanate. L-Histidine <=> Urocanate + Ammonia (R01168, EC 4.3.1.3). Catalysed by histidine ammonia-lyase: XB05_03255.
2) Urocanate => 4-Imidazolone-5-propanoate. 4-Imidazolone-5-propanoate <=> Urocanate + H2O (R02914, EC 4.2.1.49). Catalysed by urocanate hydratase: XB05_03245.
3) 4-Imidazolone-5-propanoate => N-Formimino-L-glutamate. 4-Imidazolone-5-propanoate + H2O <=> N-Formimino-L-glutamate (R02288, EC 3.5.2.7). Catalysed by imidazolonepropionase: XB05_03260.
4) N-Formimino-L-glutamate => N-Formyl-L-glutamate. N-Formimino-L-glutamate + H2O <=> N-Formyl-L-glutamate + Ammonia (R02286, EC 3.5.3.13). Catalysed by formimidoylglutamate deiminase: XB05_03265.
5) N-Formyl-L-glutamate => L-Glutamate. N-Formyl-L-glutamate + H2O <=> Formate + L-Glutamate (R00525, EC 3.5.1.68). Catalysed by N-formylglutamate deformylase: XB05_03250.

Further reactions
- L-Histidine => Hercynine. L-Histidine + 3 S-Adenosyl-L-methionine + H+ <=> Hercynine + 3 S-Adenosyl-L-homocysteine (R01169, EC 2.1.1.44). Catalysed by L-histidine Nalpha-methyltransferase: XB05_17615.
- Imidazole-4-acetaldehyde => Imidazole-4-acetate. Imidazole-4-acetaldehyde + NAD+ + H2O <=> Imidazole-4-acetate + NADH + H+ (R04065, EC 1.2.1.3). Catalysed by aldehyde dehydrogenase (NAD+): XB05_21260.
- N-Methylhistamine => Methylimidazole acetaldehyde. N-Methylhistamine + H2O + Oxygen <=> Methylimidazole acetaldehyde + Ammonia + Hydrogen peroxide (R04674, EC 1.4.3.4). Catalysed by monoamine oxidase: XB05_11760.

Modules complete in this genome
- Histidine biosynthesis, PRPP => histidine (M00026)
- Histidine degradation, histidine => N-formiminoglutamate => glutamate (M00045)
